Protoporphyrin-IX biosynthesis in Asticcacaulis biprosthecium C19

Class: Porphyrin-containing compound metabolism. Proteins placed by automatic annotation (unreviewed entries).

Sub-pathway: 5-aminolevulinate from glycine
Step 1 of 1: 5-aminolevulinate synthase (EC 2.3.1.37). Genes: ABI_34750 (F4QQG6)
  succinyl-CoA + glycine + H(+) = 5-aminolevulinate + CO2 + CoA [RHEA:12921]

Sub-pathway: coproporphyrinogen-III from 5-aminolevulinate
Step 1 of 4: porphobilinogen synthase (EC 4.2.1.24). Genes: ABI_36510 (F4QQY3)
  2 5-aminolevulinate = porphobilinogen + 2 H2O + H(+) [RHEA:24064]
Step 2 of 4: hydroxymethylbilane synthase (EC 2.5.1.61). Genes: hemC (ABI_13550, F4QI49)
  4 porphobilinogen + H2O = hydroxymethylbilane + 4 NH4(+) [RHEA:13185]
Step 4 of 4: uroporphyrinogen decarboxylase (EC 4.1.1.37). Genes: hemE (ABI_04450, F4QJY6)
  uroporphyrinogen III + 4 H(+) = coproporphyrinogen III + 4 CO2 [RHEA:19865]

Sub-pathway: protoporphyrinogen-IX from coproporphyrinogen-III (AdoMet route)
Step 1 of 1: coproporphyrinogen dehydrogenase (EC 1.3.98.3). Genes: hemN (ABI_44030, F4QTA6)
  coproporphyrinogen III + 2 S-adenosyl-L-methionine = protoporphyrinogen IX + 2 5'-deoxyadenosine + 2 L-methionine + 2 CO2 [RHEA:15425]

Sub-pathway: protoporphyrinogen-IX from coproporphyrinogen-III (O2 route)
Step 1 of 1: coproporphyrinogen oxidase (EC 1.3.3.3). Genes: hemF (ABI_32080, F4QPQ6)
  coproporphyrinogen III + O2 + 2 H(+) = protoporphyrinogen IX + 2 CO2 + 2 H2O [RHEA:18257]

Sub-pathway: protoporphyrin-IX from protoporphyrinogen-IX
Step 1 of 1. Genes: ABI_04470 (F4QJY8)
  protoporphyrinogen IX + 3 A = protoporphyrin IX + 3 AH2 [RHEA:62000]
